Acetoin degradation in Thermus oshimai JL-2

Class: Ketone degradation. Proteins placed by automatic annotation (unreviewed entries).

Other members. Genes: Theos_1830 (K7QW58)
